KBase model GCF_001420995.1: Reactions with no subsystem (part 3 of 3)
Organism: Pseudonocardia sp. EC080619-01
214 reactions and 367 genes.

147. 12-methyl-3-oxo-tridecanoyl-ACP:NADP+ oxidoreductase (rxn05426_c0), EC 1.1.1.0
   NADPH + H+ + 12-methyl-3-oxo-tridecanoyl-ACP <-> NADP + 12-methyl-3-hydroxy-tridecanoyl-ACP  (cytosol)
   Genes: AD017_RS13305 and AD017_RS28725 and AD017_RS27170 and AD017_RS29510 and AD017_RS25370 and AD017_RS07800 and AD017_RS28650 and AD017_RS23480 and AD017_RS11520 and AD017_RS15155 and AD017_RS28405 and AD017_RS04245 and AD017_RS04495 and AD017_RS22965 and AD017_RS28880 and AD017_RS28050 and AD017_RS27455 and AD017_RS04305 and AD017_RS27430 and AD017_RS01440 and AD017_RS28465 and AD017_RS15510 and AD017_RS21310 and AD017_RS28545 and AD017_RS32035 and AD017_RS13330 and AD017_RS22980 and AD017_RS12335 and AD017_RS14675 and AD017_RS07010 and AD017_RS28620 and AD017_RS07865 and AD017_RS25765 and AD017_RS20000 and AD017_RS31955 and AD017_RS27120 and AD017_RS19185 and AD017_RS23505 and AD017_RS28850 and AD017_RS31255 and AD017_RS26650 and AD017_RS01670 and AD017_RS31965 and AD017_RS07810 and AD017_RS26165 and AD017_RS33085 and AD017_RS03675 and AD017_RS28685 and AD017_RS01445 and AD017_RS04300 and AD017_RS24950 and AD017_RS28065 and AD017_RS11325 and AD017_RS12340

148. 6-methyl-trans-hept-2-enoyl-ACP:NAD+ oxidoreductase (A-specific) (rxn05446_c0), EC 1.3.1.0
   NADH + H+ + 6-methyl-trans-hept-2-enoyl-ACP -> NAD + 6-methyl-heptanoyl-ACP  (cytosol)
   Genes: AD017_RS26170

149. 6-methyl-heptanoyl-ACP:malonyl-[acyl-carrier-protein] C-acyltransferase (decarboxylating) (rxn05417_c0), EC 2.3.1.0
   Malonyl-acyl-carrierprotein- + 6-methyl-heptanoyl-ACP -> CO2 + ACP + 8-methyl-3-oxo-nonanoyl-ACP  (cytosol)
   Genes: AD017_RS07000 and AD017_RS04990 and AD017_RS04980

150. 8-methyl-3-oxo-nonanoyl-ACP:NADP+ oxidoreductase (rxn05418_c0), EC 1.1.1.0
   NADPH + H+ + 8-methyl-3-oxo-nonanoyl-ACP <-> NADP + 8-methyl-3-hydroxy-nonanoyl-ACP  (cytosol)
   Genes: AD017_RS13305 and AD017_RS28725 and AD017_RS27170 and AD017_RS28685 and AD017_RS29510 and AD017_RS25370 and AD017_RS07800 and AD017_RS28650 and AD017_RS23480 and AD017_RS11520 and AD017_RS15155 and AD017_RS28405 and AD017_RS04245 and AD017_RS22965 and AD017_RS04495 and AD017_RS28880 and AD017_RS27430 and AD017_RS04305 and AD017_RS15510 and AD017_RS27455 and AD017_RS28050 and AD017_RS01440 and AD017_RS21310 and AD017_RS28545 and AD017_RS32035 and AD017_RS13330 and AD017_RS22980 and AD017_RS12335 and AD017_RS14675 and AD017_RS07010 and AD017_RS28620 and AD017_RS07865 and AD017_RS25765 and AD017_RS20000 and AD017_RS31955 and AD017_RS27120 and AD017_RS19185 and AD017_RS28850 and AD017_RS23505 and AD017_RS26650 and AD017_RS31255 and AD017_RS01670 and AD017_RS26165 and AD017_RS31965 and AD017_RS07810 and AD017_RS33085 and AD017_RS04300 and AD017_RS28465 and AD017_RS01445 and AD017_RS03675 and AD017_RS24950 and AD017_RS28065 and AD017_RS11325 and AD017_RS12340

151. guanylate kinase (GMP:dATP) (rxn09562_c0)
   H+ + dATP + GMP <-> GDP + dADP  (cytosol)
   Genes: AD017_RS24650

152. RNA transcription (rxn13784_c0)
   -> RNA transcription  (cytosol)
   Genes: AD017_RS13395 and AD017_RS01425 and AD017_RS17175 and AD017_RS05490 and AD017_RS17180 and AD017_RS05970 and AD017_RS17375 and AD017_RS05810 and AD017_RS13485

153. anteisoheptadecanoyl-lipoteichoic acid synthesis (n=24), linked, glucose substituted (rxn10302_c0), EC 2.4.1.52
   24 UDP-glucose + Anteisoheptadecanoyllipoteichoic acid (n=24), linked, unsubstituted <-> 24 UDP + Anteisoheptadecanoyllipoteichoic acid (n=24), linked, glucose substituted  (cytosol)
   Genes: AD017_RS22650

154. Ferrocytochrome-c:oxygen oxidoreductase (rxn00058_c0), EC 1.7.2.1, 1.9.3.1
   O2 + 4 H+ + 4 Cytochrome c2+ <-> 2 H2O + 4 Cytochrome c3+  (cytosol)
   Genes: AD017_RS22775 or (AD017_RS07420 and AD017_RS26745 and AD017_RS30115) or AD017_RS22615

155. N-(omega)-Hydroxyarginine,NADPH:oxygen oxidoreductase (rxn00082_c0), EC 1.14.13.39
   NADPH + O2 + 2 N-(omega)-Hydroxyarginine <-> NADP + 5 H+ + 2 Citrulline + 2 NO  (cytosol)
   Genes: AD017_RS13670

156. aldehyde dehydrogenase (aminoacetaldehyde, NAD) (rxn05735_c0)
   H2O + NAD + Aminoacetaldehyde -> NADH + Glycine + 2 H+  (cytosol)
   Genes: AD017_RS25520 and AD017_RS19295 and AD017_RS08010 and AD017_RS15005 and AD017_RS27150 and AD017_RS19895 and AD017_RS08035 and AD017_RS20320 and AD017_RS26840 and AD017_RS27450 and AD017_RS08080 and AD017_RS30285 and AD017_RS25540 and AD017_RS32240 and AD017_RS23070 and AD017_RS28355 and AD017_RS18905 and AD017_RS02065 and AD017_RS11990 and AD017_RS15285 and AD017_RS08130

157. aminopeptidase (rxn12643_c0), EC 3.4.13.18
   H2O + Ala-Leu -> L-Alanine + L-Leucine  (cytosol)
   Genes: (AD017_RS05625 and AD017_RS21250 and AD017_RS17325) or AD017_RS22720 or AD017_RS24570 or AD017_RS19885

158. myristoyl-lipoteichoic acid synthesis (n=24), linked, glucose substituted (rxn10299_c0), EC 2.4.1.52
   24 UDP-glucose + Myristoyllipoteichoic acid (n=24), linked, unsubstituted <-> 24 UDP + Myristoyllipoteichoic acid (n=24), linked, glucose substituted  (cytosol)
   Genes: AD017_RS22650

159. FACOAL170(anteiso) (rxn05251_c0), EC 6.2.1.3
   ATP + CoA + fa12 -> PPi + AMP + fa12coa  (cytosol)
   Genes: AD017_RS25425 and AD017_RS03685 and AD017_RS21000 and AD017_RS07795 and AD017_RS08045 and AD017_RS31975 and AD017_RS25375 and AD017_RS28610 and AD017_RS19985 and AD017_RS00800 and AD017_RS07460 and AD017_RS07845 and AD017_RS23470 and AD017_RS29545 and AD017_RS16515 and AD017_RS27380 and AD017_RS25445 and AD017_RS31995 and AD017_RS28540 and AD017_RS16370 and AD017_RS18565 and AD017_RS23845 and AD017_RS23880 and AD017_RS32025 and AD017_RS23785 and AD017_RS06480 and AD017_RS28095 and AD017_RS17165 and AD017_RS27420 and AD017_RS32250 and AD017_RS25050 and AD017_RS16320 and AD017_RS27185 and AD017_RS09790 and AD017_RS10270 and AD017_RS10770 and AD017_RS23855 and AD017_RS30485 and AD017_RS15270 and AD017_RS07660 and AD017_RS18215 and AD017_RS08220 and AD017_RS25670 and AD017_RS12145 and AD017_RS03005 and AD017_RS28490 and AD017_RS14700 and AD017_RS28250 and AD017_RS08075

160. Protein biosynthesis (rxn13782_c0)
   -> Protein biosynthesis  (cytosol)
   Genes: AD017_RS17790 and AD017_RS17235 and AD017_RS17360 and AD017_RS05805 and AD017_RS17305 and AD017_RS24510 and AD017_RS19355 and AD017_RS16980 and AD017_RS17265 and AD017_RS17240 and AD017_RS21090 and AD017_RS17300 and AD017_RS16975 and AD017_RS17285 and AD017_RS17190 and AD017_RS05750 and AD017_RS16965 and AD017_RS22950 and AD017_RS01120 and AD017_RS17225 and AD017_RS17260 and AD017_RS21440 and AD017_RS17355 and AD017_RS17210 and AD017_RS16985 and AD017_RS05975 and AD017_RS17310 and AD017_RS21085 and AD017_RS17280 and AD017_RS17455 and AD017_RS24455 and AD017_RS17250 and AD017_RS17005 and AD017_RS08610 and AD017_RS17295 and AD017_RS13605 and AD017_RS17040 and AD017_RS17275 and AD017_RS17370 and AD017_RS17365 and AD017_RS13590 and AD017_RS02750 and AD017_RS13505 and AD017_RS17270 and AD017_RS24215 and AD017_RS14980 and AD017_RS17460 and AD017_RS16990 and AD017_RS06035 and AD017_RS13600 and AD017_RS17380 and AD017_RS17290 and AD017_RS17215 and AD017_RS01050 and AD017_RS01110 and AD017_RS17195 and AD017_RS24685 and AD017_RS01105 and AD017_RS17220 and AD017_RS17160 and AD017_RS18670 and AD017_RS17230 and AD017_RS05420 and AD017_RS09835 and AD017_RS15085 and AD017_RS14910 and AD017_RS20950 and AD017_RS17255 and AD017_RS01125 and AD017_RS24430 and AD017_RS17155 and AD017_RS19360 and AD017_RS32865 and AD017_RS18700 and AD017_RS19475 and AD017_RS17245 and AD017_RS19365

161. Poly(glycerol-phosphate) alpha-glucosyltransferase (rxn10193_c0), EC 2.4.1.52
   45 UDP-glucose + Prenol-45n teichoic acid <-> 45 UDP + Prenol-45n teichoic acid-glucose substituted  (cytosol)
   Genes: AD017_RS22650

162. FMNH2-dependent monooxygenase (butanesulfonate) (rxn08470_c0), EC 1.14.14.5
   O2 + FMNH2 + butanesulfonate -> H2O + FMN + H+ + Sulfite + Butanal  (cytosol)
   Genes: AD017_RS21945 and AD017_RS22120 and AD017_RS30490 and AD017_RS22095 and AD017_RS31405

163. acyl-CoA dehydrogenase (decanoyl-CoA) (rxn10012_c0)
   NADH + H+ + (2E)-Decenoyl-CoA -> NAD + Decanoyl-CoA  (cytosol)
   Genes: AD017_RS23875 and AD017_RS28710

164. anteisopentadecanoyl-lipoteichoic acid synthesis (n=24), linked, glucose substituted (rxn10305_c0), EC 2.4.1.52
   24 UDP-glucose + Anteisopentadecanoyllipoteichoic acid (n=24), linked, unsubstituted <-> 24 UDP + Anteisopentadecanoyllipoteichoic acid (n=24), linked, glucose substituted  (cytosol)
   Genes: AD017_RS22650

165. ATP:D-fructose 6-phosphotransferase (rxn00547_c0), EC 2.7.1.1, 2.7.1.4
   ATP + D-Fructose <-> ADP + H+ + D-fructose-6-phosphate  (cytosol)
   Genes: AD017_RS06335

166. D-mannose-6-phosphate aldose-ketose-isomerase (rxn00559_c0), EC 5.3.1.8
   D-mannose-6-phosphate <-> D-fructose-6-phosphate  (cytosol)
   Genes: AD017_RS18185

167. diphosphate:D-fructose-6-phosphate 1-phosphotransferase (rxn00551_c0), EC 2.7.1.90
   PPi + D-fructose-6-phosphate <-> Phosphate + H+ + D-fructose-1,6-bisphosphate  (cytosol)
   Genes: AD017_RS14870 and AD017_RS00515

168. D-glucose-6-phosphate aldose-ketose-isomerase (rxn00558_c0), EC 5.3.1.9
   D-glucose-6-phosphate <-> D-fructose-6-phosphate  (cytosol)
   Genes: AD017_RS24820 and AD017_RS22850

169. 2-Acetolactate methylmutase (rxn02187_c0), EC 5.4.99.3
   ALCTT <-> 2-Oxo-3-hydroxyisovalerate  (cytosol)
   Genes: AD017_RS08150 and AD017_RS19450

170. 3-Oxooctodecanoyl-ACP:malonyl-[acyl-carrier-protein] C-acyltransferase (decarboxylating) (rxn05460_c0), EC 2.3.1.0
   hexadecanoyl-acp + Malonyl-acyl-carrierprotein- -> CO2 + ACP + 3-Oxooctodecanoyl-ACP  (cytosol)
   Genes: AD017_RS07000 and AD017_RS04990 and AD017_RS04980

171. 3-Hydroxyoctodecanoyl-ACP:NADP+ oxidoreductase (rxn05461_c0), EC 1.1.1.0
   NADPH + H+ + 3-Oxooctodecanoyl-ACP <-> NADP + 3-Hydroxyoctodecanoyl-ACP  (cytosol)
   Genes: AD017_RS13305 and AD017_RS28725 and AD017_RS27170 and AD017_RS28685 and AD017_RS29510 and AD017_RS25370 and AD017_RS07800 and AD017_RS28650 and AD017_RS23480 and AD017_RS11520 and AD017_RS15155 and AD017_RS28405 and AD017_RS04245 and AD017_RS22965 and AD017_RS04495 and AD017_RS28880 and AD017_RS27430 and AD017_RS15510 and AD017_RS04305 and AD017_RS28050 and AD017_RS01440 and AD017_RS27455 and AD017_RS21310 and AD017_RS28545 and AD017_RS32035 and AD017_RS13330 and AD017_RS22980 and AD017_RS12335 and AD017_RS14675 and AD017_RS07010 and AD017_RS28620 and AD017_RS07865 and AD017_RS25765 and AD017_RS20000 and AD017_RS31955 and AD017_RS27120 and AD017_RS19185 and AD017_RS23505 and AD017_RS28850 and AD017_RS26650 and AD017_RS31255 and AD017_RS01670 and AD017_RS26165 and AD017_RS31965 and AD017_RS07810 and AD017_RS04300 and AD017_RS01445 and AD017_RS28465 and AD017_RS33085 and AD017_RS03675 and AD017_RS24950 and AD017_RS28065 and AD017_RS11325 and AD017_RS12340

172. rxn04132 (rxn04132_c0)
   H2O + 5-Hydroxyisourate -> CO2 + H+ + (R)-Allantoin  (cytosol)

173. ATP:5-dehydro-2-deoxy-D-gluconate 6-phosphotransferase (rxn03932_c0)
   ATP + DKH <-> ADP + H+ + DKHP  (cytosol)
   Genes: AD017_RS25970 and AD017_RS25960

174. FACOAL140(ISO) (rxn05247_c0), EC 6.2.1.3
   ATP + CoA + fa1 -> PPi + AMP + fa1coa  (cytosol)
   Genes: AD017_RS25425 and AD017_RS03685 and AD017_RS21000 and AD017_RS07795 and AD017_RS08045 and AD017_RS31975 and AD017_RS25375 and AD017_RS28610 and AD017_RS19985 and AD017_RS00800 and AD017_RS07460 and AD017_RS07845 and AD017_RS29545 and AD017_RS23470 and AD017_RS16515 and AD017_RS27380 and AD017_RS25445 and AD017_RS16370 and AD017_RS18565 and AD017_RS31995 and AD017_RS28540 and AD017_RS23845 and AD017_RS23880 and AD017_RS32025 and AD017_RS23785 and AD017_RS06480 and AD017_RS28095 and AD017_RS17165 and AD017_RS27420 and AD017_RS32250 and AD017_RS25050 and AD017_RS16320 and AD017_RS09790 and AD017_RS27185 and AD017_RS10270 and AD017_RS10770 and AD017_RS23855 and AD017_RS30485 and AD017_RS15270 and AD017_RS07660 and AD017_RS18215 and AD017_RS08220 and AD017_RS25670 and AD017_RS12145 and AD017_RS03005 and AD017_RS28490 and AD017_RS14700 and AD017_RS28250 and AD017_RS08075

175. isotetradecanoyl-lipoteichoic acid synthesis (n=24), linked, glucose substituted (rxn10303_c0), EC 2.4.1.52
   24 UDP-glucose + Isotetradecanoyllipoteichoic acid (n=24), linked, unsubstituted <-> 24 UDP + Isotetradecanoyllipoteichoic acid (n=24), linked, glucose substituted  (cytosol)
   Genes: AD017_RS22650

176. beta-glucosidase (methyl-alpha-D-glucoside) (rxn09978_c0), EC 3.2.1.21
   H2O + alpha-Methyl-D-glucoside <-> D-Glucose + Methanol  (cytosol)
   Genes: AD017_RS21815

177. beta-glucosidase (rxn09979_c0), EC 3.2.1.21
   H2O + beta-Methylglucoside <-> D-Glucose + Methanol  (cytosol)
   Genes: AD017_RS21815

178. 4-methyl-trans-pent-2-enoyl-ACP:NAD+ oxidoreductase (A-specific) (rxn05445_c0), EC 1.3.1.0
   NADH + H+ + 4-methyl-trans-pent-2-enoyl-ACP -> NAD + 4-methyl-pentanoyl-ACP  (cytosol)
   Genes: AD017_RS26170

179. 4-methyl-pentanoyl-ACP:malonyl-[acyl-carrier-protein] C-acyltransferase (decarboxylating) (rxn05413_c0), EC 2.3.1.0
   Malonyl-acyl-carrierprotein- + 4-methyl-pentanoyl-ACP -> CO2 + ACP + 6-methyl-3-oxo-heptanoyl-ACP  (cytosol)
   Genes: AD017_RS07000 and AD017_RS04990 and AD017_RS04980

180. 6-methyl-3-oxo-heptanoyl-ACP:NADP+ oxidoreductase (rxn05414_c0), EC 1.1.1.0
   NADPH + H+ + 6-methyl-3-oxo-heptanoyl-ACP <-> NADP + 6-methyl-3-hydroxy-heptanoyl-ACP  (cytosol)
   Genes: AD017_RS13305 and AD017_RS28725 and AD017_RS27170 and AD017_RS28685 and AD017_RS29510 and AD017_RS25370 and AD017_RS07800 and AD017_RS28650 and AD017_RS23480 and AD017_RS11520 and AD017_RS15155 and AD017_RS28405 and AD017_RS04245 and AD017_RS22965 and AD017_RS04495 and AD017_RS28880 and AD017_RS04305 and AD017_RS27430 and AD017_RS15510 and AD017_RS28050 and AD017_RS28465 and AD017_RS27455 and AD017_RS01440 and AD017_RS21310 and AD017_RS28545 and AD017_RS32035 and AD017_RS13330 and AD017_RS22980 and AD017_RS12335 and AD017_RS14675 and AD017_RS07010 and AD017_RS28620 and AD017_RS07865 and AD017_RS25765 and AD017_RS20000 and AD017_RS31955 and AD017_RS27120 and AD017_RS19185 and AD017_RS28850 and AD017_RS23505 and AD017_RS26650 and AD017_RS31255 and AD017_RS01670 and AD017_RS26165 and AD017_RS31965 and AD017_RS07810 and AD017_RS33085 and AD017_RS04300 and AD017_RS01445 and AD017_RS03675 and AD017_RS24950 and AD017_RS28065 and AD017_RS11325 and AD017_RS12340

181. 12-methyl-trans-tridec-2-enoyl-ACP:NAD+ oxidoreductase (A-specific) (rxn05449_c0), EC 1.3.1.0
   NADH + H+ + 12-methyl-trans-tridec-2-enoyl-ACP -> NAD + 12-methyl-tridecanoyl-ACP  (cytosol)
   Genes: AD017_RS26170

182. 12-methyl-tridecanoyl-ACP:malonyl-[acyl-carrier-protein] C-acyltransferase (decarboxylating) (rxn05429_c0), EC 2.3.1.0
   Malonyl-acyl-carrierprotein- + 12-methyl-tridecanoyl-ACP -> CO2 + ACP + 14-methyl-3-oxo-pentadecanoyl-ACP  (cytosol)
   Genes: AD017_RS07000 and AD017_RS04990 and AD017_RS04980

183. 14-methyl-3-oxo-pentadecanoyl-ACP:NADP+ oxidoreductase (rxn05430_c0), EC 1.1.1.0
   NADPH + H+ + 14-methyl-3-oxo-pentadecanoyl-ACP <-> NADP + 14-methyl-3-hydroxy-pentadecanoyl-ACP  (cytosol)
   Genes: AD017_RS13305 and AD017_RS28725 and AD017_RS27170 and AD017_RS28685 and AD017_RS29510 and AD017_RS25370 and AD017_RS07800 and AD017_RS28650 and AD017_RS23480 and AD017_RS11520 and AD017_RS15155 and AD017_RS28405 and AD017_RS04245 and AD017_RS22965 and AD017_RS04495 and AD017_RS28880 and AD017_RS04305 and AD017_RS27430 and AD017_RS15510 and AD017_RS28050 and AD017_RS28465 and AD017_RS27455 and AD017_RS01440 and AD017_RS21310 and AD017_RS28545 and AD017_RS32035 and AD017_RS13330 and AD017_RS22980 and AD017_RS12335 and AD017_RS14675 and AD017_RS07010 and AD017_RS28620 and AD017_RS07865 and AD017_RS25765 and AD017_RS20000 and AD017_RS31955 and AD017_RS27120 and AD017_RS19185 and AD017_RS28850 and AD017_RS23505 and AD017_RS26650 and AD017_RS31255 and AD017_RS01670 and AD017_RS26165 and AD017_RS31965 and AD017_RS07810 and AD017_RS33085 and AD017_RS01445 and AD017_RS04300 and AD017_RS03675 and AD017_RS24950 and AD017_RS28065 and AD017_RS11325 and AD017_RS12340

184. Glycerone phosphate phosphohydrolase (alkaline optimum) (rxn00743_c0), EC 3.1.3.1, 3.1.3.2
   H2O + Glycerone-phosphate -> Phosphate + Glycerone  (cytosol)
   Genes: AD017_RS26490

185. glycerol-3-phosphate: acyl-coa acyltransferase (16:0) (rxn10202_c0), EC 2.3.1.15
   H+ + Glycerol-3-phosphate + Palmitoyl-CoA -> CoA + 1-hexadecanoyl-sn-glycerol 3-phosphate  (cytosol)
   Genes: AD017_RS03520

186. palmitoyl-1-acylglycerol-3-phosphate O-acyltransferase (rxn10211_c0), EC 2.3.1.51
   Palmitoyl-CoA + 1-hexadecanoyl-sn-glycerol 3-phosphate -> CoA + 1,2-dihexadecanoyl-sn-glycerol 3-phosphate  (cytosol)
   Genes: AD017_RS00930 and AD017_RS02965 and AD017_RS14240 and AD017_RS19250 and AD017_RS05585 and AD017_RS19590 and AD017_RS03515

187. 4a-hydroxytetrahydrobiopterin hydro-lyase (rxn03236_c0), EC 4.2.1.96
   4a-Hydroxytetrahydrobiopterin <-> H2O + Dihydrobiopterin  (cytosol)
   Genes: AD017_RS09210

188. FACOAL170(ISO) (rxn05252_c0), EC 6.2.1.3
   ATP + CoA + fa11 -> PPi + AMP + fa11coa  (cytosol)
   Genes: AD017_RS03685 and AD017_RS25425 and AD017_RS21000 and AD017_RS07795 and AD017_RS08045 and AD017_RS31975 and AD017_RS25375 and AD017_RS28610 and AD017_RS19985 and AD017_RS00800 and AD017_RS07460 and AD017_RS07845 and AD017_RS23470 and AD017_RS29545 and AD017_RS16515 and AD017_RS27380 and AD017_RS25445 and AD017_RS28540 and AD017_RS31995 and AD017_RS16370 and AD017_RS18565 and AD017_RS23845 and AD017_RS23880 and AD017_RS32025 and AD017_RS23785 and AD017_RS06480 and AD017_RS28095 and AD017_RS17165 and AD017_RS27420 and AD017_RS32250 and AD017_RS25050 and AD017_RS16320 and AD017_RS27185 and AD017_RS09790 and AD017_RS10270 and AD017_RS10770 and AD017_RS23855 and AD017_RS30485 and AD017_RS15270 and AD017_RS07660 and AD017_RS18215 and AD017_RS08220 and AD017_RS25670 and AD017_RS12145 and AD017_RS03005 and AD017_RS28490 and AD017_RS14700 and AD017_RS28250 and AD017_RS08075

189. isohexadecanoyl-lipoteichoic acid synthesis (n=24), linked, glucose substituted (rxn10306_c0), EC 2.4.1.52
   24 UDP-glucose + Isohexadecanoyllipoteichoic acid (n=24), linked, unsubstituted <-> 24 UDP + Isohexadecanoyllipoteichoic acid (n=24), linked, glucose substituted  (cytosol)
   Genes: AD017_RS22650

190. isoheptadecanoyl-lipoteichoic acid synthesis (n=24), linked, glucose substituted (rxn10301_c0), EC 2.4.1.52
   24 UDP-glucose + Isoheptadecanoyllipoteichoic acid (n=24), linked, unsubstituted <-> 24 UDP + Isoheptadecanoyllipoteichoic acid (n=24), linked, glucose substituted  (cytosol)
   Genes: AD017_RS22650

191. FACOAL150(ISO) (rxn05249_c0), EC 6.2.1.3
   ATP + CoA + fa3 -> PPi + AMP + fa3coa  (cytosol)
   Genes: AD017_RS25425 and AD017_RS03685 and AD017_RS21000 and AD017_RS07795 and AD017_RS08045 and AD017_RS31975 and AD017_RS25375 and AD017_RS28610 and AD017_RS19985 and AD017_RS00800 and AD017_RS07460 and AD017_RS07845 and AD017_RS29545 and AD017_RS23470 and AD017_RS16515 and AD017_RS27380 and AD017_RS25445 and AD017_RS16370 and AD017_RS18565 and AD017_RS31995 and AD017_RS28540 and AD017_RS23845 and AD017_RS23880 and AD017_RS32025 and AD017_RS23785 and AD017_RS06480 and AD017_RS28095 and AD017_RS17165 and AD017_RS27420 and AD017_RS32250 and AD017_RS25050 and AD017_RS16320 and AD017_RS09790 and AD017_RS27185 and AD017_RS10270 and AD017_RS10770 and AD017_RS23855 and AD017_RS30485 and AD017_RS15270 and AD017_RS07660 and AD017_RS18215 and AD017_RS08220 and AD017_RS25670 and AD017_RS12145 and AD017_RS03005 and AD017_RS28490 and AD017_RS14700 and AD017_RS28250 and AD017_RS08075

192. Dihydrolipoamide:NAD+ oxidoreductase (rxn01241_c0), EC 1.8.1.4
   NAD + Dihydrolipoamide <-> NADH + H+ + Lipoamide  (cytosol)
   Genes: AD017_RS22700 or (AD017_RS17910 and AD017_RS26565)

193. 8-methyl-trans-non-2-enoyl-ACP:NAD+ oxidoreductase (A-specific) (rxn05447_c0), EC 1.3.1.0
   NADH + H+ + 8-methyl-trans-non-2-enoyl-ACP -> NAD + 8-methyl-nonanoyl-ACP  (cytosol)
   Genes: AD017_RS26170

194. 8-methyl-nonanoyl-ACP:malonyl-[acyl-carrier-protein] C-acyltransferase (decarboxylating) (rxn05421_c0), EC 2.3.1.0
   Malonyl-acyl-carrierprotein- + 8-methyl-nonanoyl-ACP -> CO2 + ACP + 10-methyl-3-oxo-undecanoyl-ACP  (cytosol)
   Genes: AD017_RS07000 and AD017_RS04990 and AD017_RS04980

195. 10-methyl-3-oxo-undecanoyl-ACP:NADP+ oxidoreductase (rxn05422_c0), EC 1.1.1.0
   NADPH + H+ + 10-methyl-3-oxo-undecanoyl-ACP <-> NADP + 10-methyl-3-hydroxy-undecanoyl-ACP  (cytosol)
   Genes: AD017_RS13305 and AD017_RS28725 and AD017_RS27170 and AD017_RS29510 and AD017_RS25370 and AD017_RS07800 and AD017_RS28650 and AD017_RS23480 and AD017_RS11520 and AD017_RS15155 and AD017_RS28405 and AD017_RS04245 and AD017_RS04495 and AD017_RS22965 and AD017_RS28880 and AD017_RS28050 and AD017_RS27455 and AD017_RS27430 and AD017_RS04305 and AD017_RS01440 and AD017_RS28465 and AD017_RS15510 and AD017_RS21310 and AD017_RS28545 and AD017_RS32035 and AD017_RS13330 and AD017_RS22980 and AD017_RS12335 and AD017_RS14675 and AD017_RS07010 and AD017_RS28620 and AD017_RS07865 and AD017_RS25765 and AD017_RS20000 and AD017_RS31955 and AD017_RS27120 and AD017_RS19185 and AD017_RS28850 and AD017_RS23505 and AD017_RS31255 and AD017_RS26650 and AD017_RS01670 and AD017_RS26165 and AD017_RS07810 and AD017_RS31965 and AD017_RS33085 and AD017_RS03675 and AD017_RS28685 and AD017_RS01445 and AD017_RS04300 and AD017_RS24950 and AD017_RS28065 and AD017_RS11325 and AD017_RS12340

196. 1,4-alpha-glucan-branching enzyme (rxn05740_c0)
   Phosphate + Glycogen <-> Glucose-1-phosphate + glycogen(n-1)  (cytosol)
   Genes: AD017_RS19050

197. acyl-CoA dehydrogenase (dodecanoyl-CoA) (rxn10013_c0)
   NADH + H+ + (2E)-Dodecenoyl-CoA -> NAD + Lauroyl-CoA  (cytosol)
   Genes: AD017_RS23875 and AD017_RS28710

198. rxn04133 (rxn04133_c0)
   H2O + 5-Hydroxyisourate -> CO2 + H+ + Allantoin  (cytosol)

199. Allantoin amidohydrolase (rxn01748_c0), EC 3.5.2.5
   H2O + Allantoin <-> Allantoate  (cytosol)
   Genes: AD017_RS25190

200. Nomega,Nomega'-dimethyl-L-arginine dimethylamidohydrolase (rxn01819_c0), EC 3.5.3.18
   H2O + NG,NG-Dimethyl-L-arginine -> Citrulline + (CH3)2NH  (cytosol)
   Genes: AD017_RS16435

201. Acetamide amidohydrolase (rxn00231_c0), EC 3.5.1.4
   H2O + Acetamide -> NH3 + Acetate  (cytosol)
   Genes: AD017_RS21835 and AD017_RS09215 and AD017_RS12170 and AD017_RS21840 and AD017_RS05240

202. stearoyl-lipoteichoic acid synthesis (n=24), linked, glucose substituted (rxn10300_c0), EC 2.4.1.52
   24 UDP-glucose + Stearoyllipoteichoic acid (n=24), linked, unsubstituted <-> 24 UDP + Stearoyllipoteichoic acid (n=24), linked, glucose substituted  (cytosol)
   Genes: AD017_RS22650

203. Cystathionine L-homocysteine-lyase (deaminating) (rxn00950_c0), EC 4.4.1.8
   H2O + Cystathionine -> NH3 + Pyruvate + Homocysteine  (cytosol)
   Genes: AD017_RS17845

204. 2-Acetolactate pyruvate-lyase (carboxylating) (rxn02185_c0), EC 2.2.1.6
   TPP + ALCTT <-> Pyruvate + 2-Hydroxyethyl-ThPP  (cytosol)
   Genes: AD017_RS00630 and AD017_RS19445 and AD017_RS19440 and AD017_RS29585 and AD017_RS19285

205. (S)-2-Aceto-2-hydroxybutanoate pyruvate-lyase (carboxylating) (rxn03194_c0), EC 2.2.1.6
   2-Oxobutyrate + 2-Hydroxyethyl-ThPP <-> TPP + 2-Aceto-2-hydroxybutanoate  (cytosol)
   Genes: AD017_RS00630 and AD017_RS19445 and AD017_RS19440 and AD017_RS29585 and AD017_RS19285

206. trans-Octodec-2-enoyl-ACP:NAD+ oxidoreductase (A-specific) (rxn05464_c0), EC 1.3.1.0
   NADH + H+ + trans-Octodec-2-enoyl-ACP -> NAD + Octodecanoyl-ACP  (cytosol)
   Genes: AD017_RS26170

207. 2-Methylpropanoyl-CoA:oxygen 2,3-oxidoreductase (rxn01923_c0), EC 1.3.99.2
   O2 + 2 Isobutyryl-CoA -> 2 H2O + 2 Methacrylyl-CoA  (cytosol)
   Genes: AD017_RS27970 and AD017_RS13185 and AD017_RS28830 and AD017_RS25730 and AD017_RS31410 and AD017_RS02165 and AD017_RS07765 and AD017_RS08400 and AD017_RS28335 and AD017_RS27965 and AD017_RS31475 and AD017_RS10280 and AD017_RS23510 and AD017_RS18060 and AD017_RS23760 and AD017_RS28500 and AD017_RS07745 and AD017_RS22815 and AD017_RS29065 and AD017_RS08235 and AD017_RS28590 and AD017_RS23705 and AD017_RS04045 and AD017_RS28310 and AD017_RS15365 and AD017_RS25045 and AD017_RS31945 and AD017_RS07835 and AD017_RS25435 and AD017_RS28505

208. Adenosine 3',5'-bisphosphate 3'-phosphohydrolase (rxn00137_c0), EC 3.1.3.7
   H2O + Adenosine 3-5-bisphosphate -> Phosphate + AMP  (cytosol)

209. S-Adenosyl-L-methionine hydrolase (rxn00125_c0), EC 3.3.1.2
   H+ + 5-Methylthioadenosine + L-Homoserine -> H2O + S-Adenosyl-L-methionine  (cytosol)

210. Methyltransferase (rxn11944_c0), EC 2.1.1.-
   S-Adenosyl-L-methionine + Tetrahydropteroyltri-L-glutamate -> S-Adenosyl-homocysteine + H+ + 5-Methyltetrahydropteroyltri-L-glutamate  (cytosol)
   Genes: AD017_RS15880

211. stearoyl-cardiolipin synthase (rxn10336_c0)
   2 Phosphatidylglycerol dioctadecanoyl -> Glycerol + Stearoylcardiolipin (B. subtilis)  (cytosol)

212. 2-octaprenyl-6-methoxyphenol hydroxylase (rxn12224_c0)
   O2 + 2-Octaprenyl-6-methoxyphenol -> H2O + 2-Octaprenyl-6-methoxy-1,4-benzoquinone  (cytosol)

213. peptide-methionine:thioredoxin-disulfide S-oxidoreductase (rxn07438_c0), EC 1.8.4.12
   H2O + trdox + Peptide-L-methionine <-> trdrd + Peptide-L-methionine (R)-S-oxide  (cytosol)
   Genes: AD017_RS02285

214. hydrogen peroxide reductase (thioredoxin) (rxn09296_c0), EC 1.11.1.-
   H2O2 + trdrd -> 2 H2O + trdox  (cytosol)
   Genes: AD017_RS13450 and AD017_RS02695